Nitrogen metabolism in Rufibacter tibetensis 1351
Subsystem of EMBL GEMs Rufibacter tibetensis 1351, a genome-scale metabolic model of Rufibacter tibetensis 1351. It holds 7 reactions and 7 genes.
The model file names no subsystems; reactions are grouped by the subsystem or pathway that their identifiers have in BiGG, VMH, KEGG or MetaCyc, so a group may be only a fragment of its pathway.

- Allantoin + H2O => Allantoate + H+ in the cytosol. Allantoinase (EC 3.5.2.5), encoded by WP_062544693.1 or WP_062545512.1 or WP_062545908.1.
- CO2 + 5,10-Methylenetetrahydrofolate + NADH + Ammonium => Glycine + NAD+ + 5,6,7,8-Tetrahydrofolate in the cytosol. GLYCL 2 (EC 2.1.2.10), encoded by WP_062542534.1.
- CO2 + H2O <=> Carbonic acid in the cytosol. Carboxylic acid dissociation, encoded by WP_062543081.1 or WP_083470461.1.
- 2 H+ + Nitrate + 2 Reduced ferredoxin => H2O + Nitrite + 2 Oxidized ferredoxin in the cytosol. Ferredoxin-nitrate reductase (EC 1.7.7.2), encoded by WP_062544783.1.
- 3 Ubiquinol-8 [cytosol] + 2 H+ [periplasm] + Nitrite [periplasm] => 3 Ubiquinone-8 [cytosol] + 2 H2O [periplasm] + Ammonium [periplasm]. Nitrite Reductase (Ubiquinole-8, periplasm), no gene assigned.
- 3 Menaquinol 8 [cytosol] + 2 H+ [periplasm] + Nitrite [periplasm] => 3 Menaquinone 8 [cytosol] + 2 H2O [periplasm] + Ammonium [periplasm]. Nitrite Reductase (Menaquinole-8, periplasm), no gene assigned.
- 2 H+ + H2O + (-)-Ureidoglycolate => CO2 + Glyoxylate + 2 Ammonium in the cytosol. Ureidoglycolate hydrolase (EC 3.5.3.19), no gene assigned.

Genes: WP_062544693.1, WP_062545512.1, WP_062545908.1, WP_062542534.1, WP_062543081.1, WP_083470461.1, WP_062544783.1